MapMan bin: Phytohormones > signalling peptides > NCRP (non-cysteine-rich-peptide) category > CLE-TDIF family > TDIF precursor polypeptide
Species: Arabidopsis thaliana
Database: MapMan bin assignment (Mercator4 X4, Ensembl Plants 39)
Identifier: 11.10.1.9.1
Parent bin: Phytohormones > signalling peptides > NCRP (non-cysteine-rich-peptide) category > CLE-TDIF family

Genes assigned to this bin (3):
- CLE41 (CLAVATA3/ESR-RELATED 41)
- CLE44 (CLAVATA3/ESR-RELATED 44)
- CLE42 (CLAVATA3/ESR-RELATED 42)
